EMBL GEMs Marinobacter lutaoensis T5054: Lipids
Organism: Marinobacter lutaoensis T5054
5 reactions and 1 gene.
The model file names no subsystems; reactions are grouped by the subsystem or pathway that their identifiers have in BiGG, VMH, KEGG or MetaCyc, so a group may be only a fragment of its pathway.

1. Acetyl CoA C acyltransferase  decanoyl CoA (ACACT5r_1), EC 2.3.1.16
   Acetyl-CoA + Decanoyl CoA <-> 3-Oxododecanoyl-CoA + CoA  (cytosol)

2. Acetyl CoA C acyltransferase  dodecanoyl CoA (ACACT6r_1)
   Acetyl-CoA + Dodecanoyl CoA n C120CoA <-> 3-Oxotetradecanoyl-CoA + CoA  (cytosol)

3. Acyl CoA dehydrogenase  2 methylbutnoyl CoA (ACOAD20), EC 1.3.99.2
   O2 + 2 2-Methylbutanoyl-CoA -> 2 H2O + 2 Trans-2-Methylbut-2-enoyl-CoA  (cytosol)
   Genes: WP_076725392.1

4. Acyl CoA dehydrogenase  decanoyl CoA (ACOAD4_1), EC 1.1.1, 1.3.99.3
   NAD+ + Decanoyl CoA <-> Trans-Dec-2-enoyl-CoA + H+ + NADH  (cytosol)
   Genes: WP_076725392.1

5. Acyl CoA dehydrogenase  dodecanoyl CoA (ACOAD5_1)
   NAD+ + Dodecanoyl CoA n C120CoA <-> H+ + NADH + Trans Dodec 2 enoyl CoA  (cytosol)
   Genes: WP_076725392.1